guanosine ribonucleotides de novo biosynthesis

Organism: Miscanthus sinensis
Source: MsinensisCyc enzyme list, placed on PMN pathways by enzyme name (computationally predicted pathway/genome database)

Steps:
1. IMP + H2O + NAD+ <=> XMP + NADH + H+ (EC 1.1.1.205; IMP-DEHYDROG-RXN)
   enzyme: inosine 5'-monophosphate dehydrogenase, encoded by Misin02G047100, Misin02G047600, Misin08G330100, Misin01G076200, Misin04G042000, Misin03G018500, Misin03G018300, Misin03G018700, MisinT225000
2. XMP + H2O + L-glutamine + ATP => 2 H+ + L-glutamate + GMP + diphosphate + AMP (EC 6.3.5.2; GMP-SYN-GLUT-RXN)
   enzyme: xanthosine-5'-phosphate:L-glutamine amido-ligase (AMP-forming), encoded by Misin11G269000, Misin12G282300
3. ATP + GMP <=> ADP + GDP (EC 2.7.4.8; GUANYL-KIN-RXN)
   enzyme: guanylate kinase, encoded by Misin15G121900, Misin02G361500, Misin04G179000, Misin01G371100, Misin14G102400
4. ATP + GDP => ADP + GTP (EC 2.7.4.6; GDPKIN-RXN)
   no enzyme is linked to this step in the database

Genes (16): Misin02G047100, Misin02G047600, Misin08G330100, Misin01G076200, Misin04G042000, Misin03G018500, Misin03G018300, Misin03G018700, MisinT225000, Misin11G269000, Misin12G282300, Misin15G121900, Misin02G361500, Misin04G179000, Misin01G371100, Misin14G102400

Identifier: PWY-7221
Pathway class: Purine Riboucleotide De Novo Biosynthesis
Part of: superpathway of purine nucleotides de novo biosynthesis I; superpathway of guanosine nucleotides de novo biosynthesis I
Linked pathways: IMP -> Inosine-5'-phosphate Biosynthesis; GDP -> guanosine deoxyribonucleotides de novo biosynthesis I; GTP -> guanosine deoxyribonucleotides de novo biosynthesis II
Evidence in the reference record: experimental

Summary (from the reference record of this pathway):
The first purine nucleotide that is synthesized de novo is IMP. IMP is converted to XMP by the enzyme inosine 5'-monophosphate dehydrogenase, and the latter is converted to the first guanosine nucleotide, GMP, by the action of GMP synthetase, an enzyme that can use either glutamine or ammonia as substrate. GMP is phosphorylated to GDP and subsequently to GTP by the enzymes guanylate kinase and nucleoside diphosphate kinase, respectively. In bacterial systems genetic studies indicate that the majority of de novo purine biosynthetic genes are unlinked but may act as a single unit of regulation controlled by the `purR' repressor protein [PMID 2404765].
